# Homologous recombination - Campylobacter sputorum
KEGG pathway cspf03440
Organism: Campylobacter sputorum (Prokaryotes > Bacteria > Campylobacterota > Campylobacter)
Derived from the reference map by orthology, which does not show that the pathway is active here.
Class: Genetic Information Processing > Replication and repair

Homologous recombination (HR) is essential for the accurate repair of DNA double-strand breaks (DSBs), potentially lethal lesions. HR takes place in the late S-G2 phase of the cell cycle and involves the generation of a single-stranded region of DNA, followed by strand invasion, formation of a Holliday junction, DNA synthesis using the intact strand as a template, branch migration and resolution. It is investigated that RecA/Rad51 family proteins play a central role. The breast cancer susceptibility protein Brca2 and the RecQ helicase BLM (Bloom syndrome mutated) are tumor suppressors that maintain genome integrity, at least in part, through HR.

Genes
- recJ (CSF_1782): single-stranded DNA-specific exonuclease [K07462; EC 3.1.-.-]
- ssb (CSF_0434): single-stranded DNA binding protein [K03111]
- recR (CSF_0591): recombination protein [K06187]
- recA (CSF_0248): recombinase [K03553]
- ruvA (CSF_0023): RuvABC resolvasome, subunit RuvA [K03550]
- ruvB (CSF_0719): RuvABC resolvasome, subunit RuvB [K03551; EC 5.6.2.4]
- ruvC (CSF_1790): RuvABC resolvasome, subunit RuvC [K01159; EC 3.1.21.10]
- recG (CSF_0535): ATP-dependent DNA helicase [K03655; EC 5.6.2.4]
- dnaE (CSF_0346): DNA polymerase III, alpha subunit [K02337; EC 2.7.7.7]
- dnaN (CSF_0002): DNA polymerase III, beta subunit [K02338; EC 2.7.7.7]
- dnaX (CSF_1331): DNA polymerase III, gamma and tau subunits [K02343; EC 2.7.7.7]
- holA (CSF_0432): DNA polymerase III, delta subunit [K02340; EC 2.7.7.7]
- holB (CSF_0440): DNA polymerase III, delta prime subunit [K02341; EC 2.7.7.7]
- dnaQ (CSF_1187): DNA polymerase III, epsilon subunit [K02342; EC 2.7.7.7]
- priA (CSF_1387): primosomal protein N' [K04066; EC 5.6.2.4]
